Exopolysaccharide biosynthesis - Methylobacterium tardum
KEGG pathway mtad00543
Organism: Methylobacterium tardum (Prokaryotes > Bacteria > Alphaproteobacteria > Methylobacterium)
The steps and any description are KEGG's general ones. This genome's genes are matched to them by orthology.
Class: Metabolism > Glycan biosynthesis and metabolism

Genes
M6G65_19420: MBOAT family protein [K19294]
M6G65_18875: hypothetical protein [K19295]
cysE (M6G65_08735): serine O-acetyltransferase [K00640; EC 2.3.1.30]
M6G65_04835: sugar transferase [K16566]
M6G65_05015: sugar transferase [K16566]
M6G65_05105: sugar transferase [K16566]
M6G65_12780: acyltransferase [K16568]
